RNA processing > RNA modification > methylthiolation
Sorghum bicolor, MapMan bin assignment (PLAZA 5.0)

Identifier: 16.5.6
Parent bin: RNA processing > RNA modification
Child terms with annotated genes: RNA processing > RNA modification > methylthiolation > tRNA methylthiotransferase (1)

RNA processing > RNA modification > methylthiolation > tRNA methylthiotransferase (1):
- LOC8075529 (threonylcarbamoyladenosine tRNA methylthiotransferase)
